Organism: Mus musculus (translated from human by orthology)

Regulation collected from pathway and interaction resources:
- Sox9 (Transcription factor SOX-9) acts on [this gene product] [SPIKE; PMID 12399468]
- Sox9 (Transcription factor SOX-9) induces transcription of [this gene product] [ExTRI, NTNU.Curated, TFe, DoRothEA confidence A; PMID 12399468, 17264118]
- Ar (Androgen receptor) regulates transcription of [this gene product] [HTRIdb; PMID 20610535]
- Binding partners, no direction known: Col2a1 [BioGRID, HINT; PMID 11724554, 33961781]

Target: Col9a1
Identifier: G3X995